Organism: Lactuca sativa
Source: MapMan bin assignment (PLAZA 5.0)

Polypeptide (14):
Lsat_1_v5_gn_1_35720, Lsat_1_v5_gn_3_41561, Lsat_1_v5_gn_4_159020, Lsat_1_v5_gn_5_132021, Lsat_1_v5_gn_5_135480, Lsat_1_v5_gn_5_174761, Lsat_1_v5_gn_5_34461, Lsat_1_v5_gn_6_101960, Lsat_1_v5_gn_7_34200, Lsat_1_v5_gn_8_108600, Lsat_1_v5_gn_8_97920, Lsat_1_v5_gn_9_16040, Lsat_1_v5_gn_9_43080, Lsat_1_v5_gn_9_97320

Receptor (2):
Lsat_1_v5_gn_8_70621, Lsat_1_v5_gn_9_52781

Receptor (3):
Lsat_1_v5_gn_9_10681, Lsat_1_v5_gn_1_34341, Lsat_1_v5_gn_5_182700

MapMan bin: Phytohormone action > signalling peptides > CRP (cysteine-rich-peptide) category > EPF/EPFL-peptide activity
Identifier: 11.10.2.3
Parent bin: Phytohormone action > signalling peptides > CRP (cysteine-rich-peptide) category
Child terms with annotated genes: Phytohormone action > signalling peptides > CRP (cysteine-rich-peptide) category > EPF/EPFL-peptide activity > EPF/EPFL-precursor polypeptide (14); Phytohormone action > signalling peptides > CRP (cysteine-rich-peptide) category > EPF/EPFL-peptide activity > ERF-peptide receptor (ER) (2); Phytohormone action > signalling peptides > CRP (cysteine-rich-peptide) category > EPF/EPFL-peptide activity > EPF-peptide receptor (TMM) (3)
